CDP-diacylglycerol biosynthesis in Pedobacter metabolipauper

Class: Phospholipid metabolism. Proteins placed by automatic annotation (unreviewed entries).

Sub-pathway: CDP-diacylglycerol from sn-glycerol 3-phosphate
Step 3 of 3: phosphatidate cytidylyltransferase (EC 2.7.7.41). Genes: ATK78_1711 (A0A4R6SYH9)
  a 1,2-diacyl-sn-glycero-3-phosphate + CTP + H(+) = a CDP-1,2-diacyl-sn-glycerol + diphosphate [RHEA:16229]
